AGORA2 Bacillus cereus subsp cytotoxis NVH 391 98: Heme synthesis
Organism: Bacillus cereus subsp cytotoxis NVH 391 98
10 reactions and 13 genes.

1. glutamate-1-semialdehyde aminotransferase, EC 5.4.3.8
   L-Glutamate 1-semialdehyde ⇌ 5-Amino-4-oxopentanoate  (cytosol)
   Genes: hemL or hemL

2. Porphobilinogen Synthase, EC 4.2.1.24
   2 5-Amino-4-oxopentanoate → 2 Water + proton + Porphobilinogen  (cytosol)
   Genes: hemB

3. Hydroxymethylbilane Synthase, EC 2.5.1.61, 4.3.1.8
   Water + 4 Porphobilinogen → Hydroxymethylbilane + 4 Ammonium  (cytosol)
   Genes: hemC

4. Uroporphyrinogen-Iii Synthase, EC 4.2.1.75
   Hydroxymethylbilane → Water + Uroporphyrinogen III  (cytosol)
   Genes: (hemD or hemD or BCER98_RS01205) or (prpD or BCER98_RS13205 or prpD)

5. Uroporphyrinogen Decarboxylase (Uroporphyrinogen Iii), EC 4.1.1.37
   4 proton + Uroporphyrinogen III → 4 Carbon dioxide + Coproporphyrinogen III  (cytosol)
   Genes: hemE

6. Coproporphyrinogen Oxidase (O2 Required), EC 1.3.3.3
   Coproporphyrinogen III + 2 proton + O2 → 2 Carbon dioxide + 2 Water + Protoporphyrinogen IX  (cytosol)
   Genes: hemW

7. protoporphyrin hydrolase, EC 1.3.3.4
   3 O2 + 2 Protoporphyrinogen IX → 6 Water + 2 Protoporphyrin  (cytosol)
   Genes: hemY or BCER98_RS09180

8. Ferrochelatase, Cytosol
   Fe2+ + Protoporphyrin → 2 proton + Protoheme  (cytosol)
   Genes: hemH or hemH

9. Heme O synthase, EC 2.5.1.-
   Farnesyl diphosphate + Water + Protoheme → Heme O + Diphosphate  (cytosol)
   Genes: cyoE or cyoE

10. uroporphyrinogen decarboxylase (uroporphyrinogen I), EC 4.1.1.37
   UroporphyrinogenI + 4 proton → 4 Carbon dioxide + Coproporphyrinogen I  (cytosol)
   Genes: hemE